Pathway: Glutathione metabolism - Tardiphaga robiniae
KEGG pathway trb00480
Organism: Tardiphaga robiniae (Prokaryotes > Bacteria > Alphaproteobacteria > Tardiphaga)
The steps and any description are KEGG's general ones. This genome's genes are matched to them by orthology.
Class: Metabolism > Metabolism of other amino acids

[Reactions]
L-Glutamate => gamma-L-Glutamyl-L-cysteine. ATP + L-Glutamate + L-Cysteine <=> ADP + Orthophosphate + gamma-L-Glutamyl-L-cysteine (R00894, EC 6.3.2.2). Catalysed by glutamate---cysteine ligase: HB776_26520.
5-Oxoproline => L-Glutamate. ATP + 5-Oxoproline + 2 H2O <=> ADP + Orthophosphate + L-Glutamate (R00251, EC 3.5.2.9). Catalysed by 5-oxoprolinase (ATP-hydrolysing) subunit A: HB776_07450; 5-oxoprolinase (ATP-hydrolysing) subunit B: pxpB (HB776_07460).
NADPH + Glutathione disulfide => NADP+ + Glutathione. 2 Glutathione + NADP+ <=> Glutathione disulfide + NADPH + H+ (R00115, EC 1.8.1.7). Catalysed by glutathione reductase (NADPH): gor (HB776_04980).
Glutathione => Glutathione disulfide. Hydrogen peroxide + 2 Glutathione <=> Glutathione disulfide + 2 H2O (R00274, EC 1.11.1.9). Catalysed by glutathione peroxidase: HB776_10050, HB776_01580.
Glutathione => Cys-Gly + L-Glutamate. Glutathione + H2O <=> Cys-Gly + L-Glutamate (R00494, EC 3.4.19.13). Catalysed by gamma-glutamyltranspeptidase / glutathione hydrolase: HB776_26790, ggt (HB776_23875), ggt (HB776_29295).
Cys-Gly => Glycine + L-Cysteine. Cys-Gly + H2O <=> L-Cysteine + Glycine (R00899, EC 3.4.11.1). Catalysed by leucyl aminopeptidase: HB776_10210, HB776_30820.
Glutathione + L-Amino acid => (5-L-Glutamyl)-L-amino acid + Cys-Gly. Glutathione + L-Amino acid <=> Cys-Gly + (5-L-Glutamyl)-L-amino acid (R01262, EC 2.3.2.2). Catalysed by gamma-glutamyltranspeptidase / glutathione hydrolase: HB776_26790, ggt.
RX + Glutathione => R-S-Glutathione. RX + Glutathione <=> Halide + R-S-Glutathione (R03522, EC 2.5.1.18). Catalysed by glutathione S-transferase: HB776_04600, HB776_08445, HB776_05715, HB776_01740, HB776_09645, HB776_14280, HB776_14625, HB776_23490, gstA (HB776_26510), HB776_23890, HB776_23960, gstA (HB776_23965), HB776_24445, HB776_20520, HB776_10740, HB776_10915, HB776_29345, HB776_29400, HB776_30235, HB776_30320.
R-S-Glutathione => R-S-Cysteinylglycine + L-Glutamate. R-S-Glutathione + H2O <=> R-S-Cysteinylglycine + L-Glutamate (R03916, EC 2.3.2.2). Catalysed by gamma-glutamyltranspeptidase / glutathione hydrolase: HB776_26790, ggt.
R-S-Cysteinylglycine => S-Substituted L-cysteine + Glycine. R-S-Cysteinylglycine + H2O <=> S-Substituted L-cysteine + Glycine (R04951, EC 3.4.11.1). Catalysed by leucyl aminopeptidase: HB776_10210, HB776_30820.
Glutathione <=> Cys-Gly + 5-Oxoproline (R11861, EC 4.3.2.7). Catalysed by glutathione-specific gamma-glutamylcyclotransferase: HB776_20625.
Glutathione => Glutathione disulfide. 2 Glutathione + ROOH <=> Glutathione disulfide + H2O + ROH (R12578, EC 1.11.1.27). Catalysed by glutaredoxin/glutathione-dependent peroxiredoxin: HB776_21070.
NADP+ => NADPH. Isocitrate + NADP+ <=> 2-Oxoglutarate + CO2 + NADPH + H+ (R00267, EC 1.1.1.42). Catalysed by isocitrate dehydrogenase: HB776_13665.
NADP+ => NADPH. 6-Phospho-D-gluconate + NADP+ <=> D-Ribulose 5-phosphate + CO2 + NADPH + H+ (R01528, EC 1.1.1.44). Catalysed by 6-phosphogluconate dehydrogenase: gnd (HB776_01505).
NADP+ => NADPH. beta-D-Glucose 6-phosphate + NADP+ <=> D-Glucono-1,5-lactone 6-phosphate + NADPH + H+ (R02736, EC 1.1.1.363, 1.1.1.49). Catalysed by glucose-6-phosphate 1-dehydrogenase: HB776_01500.
L-Ornithine => Putrescine. L-Ornithine <=> Putrescine + CO2 (R00670, EC 4.1.1.17). Catalysed by ornithine decarboxylase: HB776_06635, HB776_20320.
